Gut microbiome atlas model msp_0502: Fatty Acid Degradation
Organism: unclassified Bacteroides (metagenomic species pangenome msp_0502)
9 reactions.
The model file names no subsystems; reactions are grouped by the subsystem or pathway that their identifiers have in BiGG, VMH, KEGG or MetaCyc, so a group may be only a fragment of its pathway.

1. Palmitoyl-CoA:oxygen 2-oxidoreductase (rxn00946), EC 1.3.3.6, 1.3.99.3, 1.3.99.13, 1.3.99.-
   FADH2 + (2E)-Hexadecenoyl-CoA -> FAD + Palmitoyl-CoA  (cytosol)

2. (S)-3-Hydroxybutanoyl-CoA hydro-lyase (rxn02167), EC 4.2.1.17
   (S)-3-Hydroxybutyryl-CoA <-> H2O + Crotonyl-CoA  (cytosol)

3. Butanoyl-CoA:oxygen 2-oxidoreductase (rxn00872), EC 1.3.3.6, 1.3.99.2, 1.3.99.3, 1.3.99.-
   Crotonyl-CoA + FADH2 -> FAD + Butyryl-CoA  (cytosol)

4. Octanoyl-CoA:oxygen 2-oxidoreductase (rxn02679), EC 1.3.3.6, 1.3.99.3, 1.3.99.13, 1.3.99.-
   FADH2 + (2E)-Octenoyl-CoA -> FAD + Octanoyl-CoA  (cytosol)

5. Lauroyl-CoA:(acceptor) 2,3-oxidoreductase (rxn02720), EC 1.3.3.6, 1.3.99.3, 1.3.99.13, 1.3.99.-
   FADH2 + (2E)-Dodecenoyl-CoA -> FAD + Lauroyl-CoA  (cytosol)

6. Tetradecanoyl-CoA:(acceptor) 2,3-oxidoreductase (rxn02803), EC 1.3.3.6, 1.3.99.3, 1.3.99.13, 1.3.99.-
   FADH2 + (2E)-Tetradecenoyl-CoA -> FAD + Myristoyl-CoA  (cytosol)

7. Hexanoyl-CoA:(acceptor) 2,3-oxidoreductase (rxn03251), EC 1.3.3.6, 1.3.99.2, 1.3.99.3, 1.3.99.13, 1.3.99.-
   FADH2 + (2E)-Hexenoyl-CoA -> FAD + Hexanoyl-CoA  (cytosol)

8. Decanoyl-CoA:(acceptor) 2,3-oxidoreductase (rxn03253), EC 1.3.3.6, 1.3.99.3, 1.3.99.13, 1.3.99.-
   FADH2 + (2E)-Decenoyl-CoA -> FAD + Decanoyl-CoA  (cytosol)

9. Rubredoxin:NAD+ oxidoreductase (rxn06071), EC 1.18.1.1, 1.18.1.4
   NAD + Reduced rubredoxin <-> NADH + H+ + Oxidized rubredoxin  (cytosol)